phosphatidylcholine biosynthesis IV

Organism: Sphagnum fallax
Source: SfallaxCyc enzyme list, placed on PMN pathways by enzyme name (computationally predicted pathway/genome database)

Identifier: PWY4FS-4
Pathway class: Phosphatidylcholine Biosynthesis
Evidence in the reference record: experimental
References: PMID 7998981, 16666464, 16666397

Summary (from the reference record of this pathway):
Phosphatidylcholine is one of the major constituents of membrane phospholipids (see superpathway of phospholipid biosynthesis II (plants)). The phosphatidylcholine biosynthetic pathways vary among different organisms. There are at least four alternative routes have been reported in plants. Two additional routes were reported in animals[PMID 438165] and bacteria[PMID 10858449]. 1) The Kennedy pathway (phosphatidylcholine biosynthesis I) depends on choline kinase and on the availability of choline. 2) The second pathway (phosphatidylcholine biosynthesis II) depends on three consecutive N-methylation steps that are carried out on phospho-bases, phosphoethanolamine, phospho-N-methylethanolamine, and phospho-N-dimethylethanolamine. 3) The third pathway (phosphatidylcholine biosynthesis IV) depends on an initial N-methylation with phospho-base phosphoethanolamine, and followed by two downstream N-methylations on phosphatidyl-bases, phosphatidyl-N-methylethanolamine and phosphatidyl-N-dimethylethanolamine. In plants, phosphatidyl-N-methylethanolamine is believed to be derived from CDP-methylethanolamine, whereas in animals, it is a direct methylation product from phosphatidylethanolamine[PMID 438165]. 4) The forth pathway (depicted here) depends on two N-methylations with phospho-base phosphoethanolamine and phospho-N-methylethanolamine, followed by a downstream N-methylation on phosphatidyl-base phosphatidyl-N-dimethylethanolamine. Radio tracer experiments with crude cell extracts suggested such a pathway in carrot[PMID 16666464] and in olive[PMID 7998981].

Steps:
1. S-adenosyl-L-methionine + O-phosphoethanolamine => H+ + S-adenosyl-L-homocysteine + N-methylethanolamine phosphate (EC 2.1.1.103; 2.1.1.103-RXN)
   enzyme: phosphoethanolamine N-methyltransferase, encoded by Sphfalx01G180300, Sphfalx02G192600, Sphfalx11G080600
2. S-adenosyl-L-methionine + N-methylethanolamine phosphate => H+ + N-dimethylethanolamine phosphate + S-adenosyl-L-homocysteine (EC 2.1.1.103; RXN-5642)
   no enzyme is linked to this step in the database
3. H+ + N-dimethylethanolamine phosphate + CTP => CDP-N-dimethylethanolamine + diphosphate (EC 2.7.7; RXN4FS-3)
   no enzyme is linked to this step in the database
4. CDP-N-dimethylethanolamine + a 1,2-diacyl-sn-glycerol => a phosphatidyl-N-dimethylethanolamine + CMP + H+ (EC 2.7.8; RXN4FS-4)
   no enzyme is linked to this step in the database
5. S-adenosyl-L-methionine + a phosphatidyl-N-dimethylethanolamine => a phosphatidylcholine + S-adenosyl-L-homocysteine + H+ (EC 2.1.1.71; RXN4FS-2)
   no enzyme is linked to this step in the database

Genes (3): Sphfalx01G180300, Sphfalx02G192600, Sphfalx11G080600
